Cell cycle organisation > mitosis and meiosis > chromosome segregation > kinetochore proteins
Prasinoderma coloniale, MapMan bin assignment (PLAZA 5.0)

Identifier: 13.3.2.3
Parent bin: Cell cycle organisation > mitosis and meiosis > chromosome segregation
Child terms with annotated genes: Cell cycle organisation > mitosis and meiosis > chromosome segregation > kinetochore proteins > NDC80 outer kinetochore complex (4); Cell cycle organisation > mitosis and meiosis > chromosome segregation > kinetochore proteins > center kinetochore protein (Mis12) (1)

Cell cycle organisation > mitosis and meiosis > chromosome segregation > kinetochore proteins > NDC80 outer kinetochore complex (4):
PRCOL_00005442 PRCOL_00003364 PRCOL_00003819 PRCOL_00002550

Cell cycle organisation > mitosis and meiosis > chromosome segregation > kinetochore proteins > center kinetochore protein (Mis12) (1):
PRCOL_00002685
